A KEGG organism pathway
Organism: Cryptococcus neoformans var. grubii H99 (Eukaryotes > Fungi > Basidiomycetes > Tremellomycetes)
Genes are placed on KEGG's reference pathway by orthology. The organism may not use every step.

## Genes
- CNAG_04745: hypothetical protein [K18723]
- CNAG_04362: ATP-dependent RNA helicase DBP5 [K18655; EC 5.6.2.7]
- CNAG_06077: mRNA export factor [K14298]
- CNAG_07469: nuclear pore complex protein Nup98-Nup96 [K14297]
- CNAG_01197: ran GTPase-activating protein 1 [K14319]
- CNAG_04328: ubiquitin-conjugating enzyme E2 I [K10577]
- CNAG_01053: nuclear pore complex protein Nup160 [K14303]
- CNAG_03917: nuclear pore complex protein Nup85 [K14304]
- CNAG_04194: protein transporter SEC13 [K14004]
- CNAG_04149: nuclear pore complex protein Nup107 [K14301]
- CNAG_05353: nuclear pore complex protein Nup133 [K14300]
- CNAG_06772: nucleoporin SEH1 [K14299]
- CNAG_01199: nuclear pore complex protein Nup62 [K14306]
- CNAG_00411: nucleoporin p58/p45 [K14307]
- CNAG_04670: hypothetical protein [K14308]
- CNAG_02547: nuclear pore complex protein Nup205 [K14310]
- CNAG_05804: nuclear pore complex protein Nup188 [K14311]
- CNAG_01000: nuclear pore complex protein Nup155 [K14312]
- CNAG_02816: nuclear pore complex protein Nup93 [K14309]
- CNAG_01045: hypothetical protein [K14315]
- CNAG_01510: hypothetical protein [K18725]
- CNAG_02753: endoplasmic reticulum protein [K20724]
- CNAG_07925: nucleoprotein TPR [K09291]
- CNAG_07322: hypothetical protein [K18722]
- CNAG_00666: nucleoporin nsp1 [K18721]
- CNAG_01361: importin alpha subunit [K15042]
- CNAG_00988: importin subunit beta-1 [K14293]
- CNAG_02457: importin beta-2 subunit [K18752]
- CNAG_06279: transportin-3 [K15436]
- CNAG_05884: importin beta-4 subunit [K20221]
- CNAG_02203: karyopherin/importin that interacts with the nuclear pore complex, variant [K20222]
- CNAG_04973: hypothetical protein [K20224]
- CNAG_05486: hypothetical protein [K25201]
- CNAG_00439: hypothetical protein [K25202]
- CNAG_03418: exportin-1 [K14290]
- CNAG_07598: importin-alpha export receptor [K18423]
- CNAG_02265: exportin-T [K14288]
- CNAG_02257: GTP-binding nuclear protein spi1 [K07936]
- CNAG_06125: elongation factor 1-alpha [K03231]
- CNAG_06753: nuclear cap-binding protein subunit 1 [K12882]
- CNAG_05196: nuclear cap-binding protein subunit 2 [K12883]
- CNAG_02672: nonsense-mediated mRNA decay protein 3 [K07562]
- CNAG_02898: RNA-binding protein 8A [K12876]
- CNAG_00994: protein mago nashi [K12877]
- CNAG_01548: ATP-dependent RNA helicase FAL1 [K13025; EC 5.6.2.7]
- CNAG_04679: histone deacetylase complex subunit [K14324]
- CNAG_02995: RNA-binding protein with serine-rich domain 1 [K14325]
- CNAG_03186: THO complex subunit 4 [K12881]
- CNAG_03249: THO complex subunit 4 [K12881]
- CNAG_01807: ATP-dependent helicase [K14326; EC 5.6.2.5, 5.6.2.3]
- CNAG_05829: hypothetical protein [K14327]
- CNAG_03276: hypothetical protein [K14328]
- CNAG_04211: nuclear RNA export factor 1/2 [K14284]
- CNAG_03020: hypothetical protein [K14285]
- CNAG_00741: ATP-dependent RNA helicase SUB2 [K12812; EC 5.6.2.7]
- CNAG_06796: serine/arginine repetitive matrix protein 1 [K13171]
- CNAG_00577: hypothetical protein [K14294]
- CNAG_03235: THO complex subunit 1 [K12878]
- CNAG_03942: THO complex subunit 2 [K12879]
- CNAG_04234: hypothetical protein [K13174]

The pathway described above: Nucleocytoplasmic transport - Cryptococcus neoformans var. grubii H99
KEGG pathway cng03013
Class: Genetic Information Processing > Translation

The exchange of molecules between the nucleus and cytoplasm is mediated through nuclear pore complexes (NPCs) embedded in the nuclear envelope. The NPC is composed of highly conserved, distinct structural modules: the inner pore ring, the cytoplasmic and nuclear rings as well as the cytoplasmic filaments and the nuclear basket. Nuclear transport receptors (e.g. importins and exportins) mediate translocation of cargos through the NPC. Cargo proteins harbouring a nuclear export signal (NES) bind to exportins and Ran-GTP to form an export complex in the nucleoplasm. Nuclear export of bulk mRNA is provided by the non-karyopherin transport proteins TAP-p15 in a Ran-GTP-independent manner. Several EJC factors are known to function in mRNA export.

## Related pathways
- mRNA surveillance pathway
